MapMan bin: Protein modification > acetylation > N-terminal acetylase (NatD)
Species: Actinidia chinensis
Database: MapMan bin assignment (PLAZA 5.0)
Identifier: 18.2.4
Parent bin: Protein modification > acetylation

Genes assigned to this bin (1):
- Actinidia34668
